# Protein biosynthesis > ribosome biogenesis > large ribosomal subunit (LSU) > LSU processome > 60S ribosomal subunit cytoplasmic maturation > ribosome assembly factor (eIF6)

Organism: Actinidia chinensis
Source: MapMan bin assignment (PLAZA 5.0)

Genes assigned to this bin (3):
- Actinidia17148
- Actinidia35691
- Actinidia40397

Identifier: 17.1.2.2.3.8
Parent bin: Protein biosynthesis > ribosome biogenesis > large ribosomal subunit (LSU) > LSU processome > 60S ribosomal subunit cytoplasmic maturation
